Cryptococcus neoformans var. grubii H99 (sysyboom/iCNG99): D-Amino acid metabolism
Organism: Cryptococcus neoformans
12 reactions and 8 genes.

1. 2,5-dioxopentanoate:NADP+ 5-oxidoreductase (R00264_c), EC 1.2.1.3, 1.2.1.26
   NADP+ + H2O + 2,5-Dioxopentanoate -> NADPH + 2 H+ + 2-Oxoglutarate  (cytoplasm)
   Genes: CNAG_06010 or CNAG_06018 or CNAG_01078 or CNAG_05113 or CNAG_06628
   Note: homology;annotation

2. 2,5-dioxopentanoate:NADP+ 5-oxidoreductase (R00264_m), EC 1.2.1.3, 1.2.1.26
   NADP+ + H2O + 2,5-Dioxopentanoate -> NADPH + 2 H+ + 2-Oxoglutarate  (mitochondria)
   Genes: CNAG_06010 or CNAG_06018 or CNAG_01078 or CNAG_05113 or CNAG_06628
   Note: homology;annotation

3. D-Aspartate:oxygen oxidoreductase (deaminating) (R00359_c), EC 1.4.3.1, 1.4.3.15
   Oxygen + H2O + D-Aspartate -> Oxaloacetate + Hydrogen peroxide + Ammonia  (cytoplasm)
   Genes: CNAG_05802 or CNAG_03562 or CNAG_02532

4. D-Ornithine:oxygen oxidoreductase (deaminating) (R02457_c), EC 1.4.3.3
   Oxygen + H2O + D-Ornithine -> Hydrogen peroxide + Ammonia + 5-Amino-2-oxopentanoic acid  (cytoplasm)
   Genes: CNAG_05802 or CNAG_03562 or CNAG_02532
   Note: homology;annotation

5. D-Proline:oxygen oxidoreductase (R02894_c), EC 1.4.3.3
   Oxygen + D-Proline -> Hydrogen peroxide + H+ + 1-Pyrroline-2-carboxylate  (cytoplasm)
   Genes: CNAG_05802 or CNAG_03562 or CNAG_02532
   Note: homology;annotation

6. D-Arginine:oxygen oxidoreductase (deaminating) (R02923_c), EC 1.4.3.3
   Oxygen + H2O + D-Arginine -> Hydrogen peroxide + Ammonia + 5-Guanidino-2-oxopentanoate  (cytoplasm)
   Genes: CNAG_05802 or CNAG_03562 or CNAG_02532
   Note: homology;annotation

7. cis-4-Hydroxy-D-proline:oxygen oxidoreductase (deaminating) (R04221_c), EC 1.4.3.3
   Oxygen + cis-4-Hydroxy-D-proline -> Hydrogen peroxide + H+ + 1-Pyrroline-4-hydroxy-2-carboxylate  (cytoplasm)
   Genes: CNAG_05802 or CNAG_03562 or CNAG_02532
   Note: homology;annotation

8. D-Aspartate:oxygen oxidoreductase (deaminating) (R00359_p), EC 1.4.3.1, 1.4.3.15
   Oxygen + H2O + D-Aspartate -> Oxaloacetate + Hydrogen peroxide + Ammonia  (peroxisome)
   Genes: CNAG_05802 or CNAG_03562 or CNAG_02532

9. D-Ornithine:oxygen oxidoreductase (deaminating) (R02457_p), EC 1.4.3.3
   Oxygen + H2O + D-Ornithine -> Hydrogen peroxide + Ammonia + 5-Amino-2-oxopentanoic acid  (peroxisome)
   Genes: CNAG_05802 or CNAG_03562 or CNAG_02532
   Note: homology;annotation

10. D-Proline:oxygen oxidoreductase (R02894_p), EC 1.4.3.3
   Oxygen + D-Proline -> Hydrogen peroxide + H+ + 1-Pyrroline-2-carboxylate  (peroxisome)
   Genes: CNAG_05802 or CNAG_03562 or CNAG_02532
   Note: homology;annotation

11. D-Arginine:oxygen oxidoreductase (deaminating) (R02923_p), EC 1.4.3.3
   Oxygen + H2O + D-Arginine -> Hydrogen peroxide + Ammonia + 5-Guanidino-2-oxopentanoate  (peroxisome)
   Genes: CNAG_05802 or CNAG_03562 or CNAG_02532
   Note: homology;annotation

12. cis-4-Hydroxy-D-proline:oxygen oxidoreductase (deaminating) (R04221_p), EC 1.4.3.3
   Oxygen + cis-4-Hydroxy-D-proline -> Hydrogen peroxide + H+ + 1-Pyrroline-4-hydroxy-2-carboxylate  (peroxisome)
   Genes: CNAG_05802 or CNAG_03562 or CNAG_02532
   Note: homology;annotation